Aminoacyl-tRNA synthetases in Hypericibacter adhaerens R5959

Genome GCF_008728835.1 (Alphaproteobacteria); 22 of 26 orthologous groups present.

- AlaS, Alanyl-tRNA synthetase (COG0013; EC 6.1.1.7): FRZ61_RS17095 (WP_151118868.1, 891 aa)
  tRNA(Ala) + L-alanine + ATP = L-alanyl-tRNA(Ala) + AMP + diphosphate
- ArgS, Arginyl-tRNA synthetase (COG0018; EC 6.1.1.19): FRZ61_RS10185 (WP_151117189.1, 584 aa)
  tRNA(Arg) + L-arginine + ATP = L-arginyl-tRNA(Arg) + AMP + diphosphate
- AspS, Aspartyl-tRNA synthetase (COG0173; EC 6.1.1.12): FRZ61_RS15260 (WP_151118549.1, 592 aa)
  tRNA(Asp) + L-aspartate + ATP = L-aspartyl-tRNA(Asp) + AMP + diphosphate
- CysS, Cysteinyl-tRNA synthetase (COG0215; EC 6.1.1.16): FRZ61_RS18055 (WP_151119038.1, 462 aa)
  tRNA(Cys) + L-cysteine + ATP = L-cysteinyl-tRNA(Cys) + AMP + diphosphate
- GatA, Asp-tRNAAsn/Glu-tRNAGln amidotransferase A subunit or related amidase (COG0154; EC 6.3.5.7): FRZ61_RS00360 (WP_151114422.1, 479 aa), FRZ61_RS02705 (WP_263641752.1, 460 aa), FRZ61_RS03445 (WP_151114991.1, 477 aa), FRZ61_RS04815 (WP_151115309.1, 475 aa), FRZ61_RS05175 (WP_151115423.1, 449 aa), FRZ61_RS06330 (WP_151115819.1, 465 aa), FRZ61_RS06405 (WP_151115840.1, 404 aa), FRZ61_RS10760 (WP_151117395.1, 469 aa), FRZ61_RS15070 (WP_225309260.1, 492 aa), FRZ61_RS15215 (WP_151118541.1, 474 aa), FRZ61_RS17785 (WP_151118992.1, 470 aa), FRZ61_RS17790 (WP_151118993.1, 471 aa), FRZ61_RS18870 (WP_151119183.1, 485 aa), FRZ61_RS20255 (WP_151119434.1, 470 aa), FRZ61_RS22385 (WP_151119822.1, 481 aa)
  L-glutamyl-tRNA(Gln) + L-glutamine + ATP + H2O = L-glutaminyl-tRNA(Gln) + L-glutamate + ADP + phosphate + H(+)
- GatB, Asp-tRNAAsn/Glu-tRNAGln amidotransferase B subunit (COG0064): FRZ61_RS15065 (WP_151118512.1, 496 aa)
- GatC, Asp-tRNAAsn/Glu-tRNAGln amidotransferase C subunit (COG0721): FRZ61_RS15075 (WP_151118514.1, 95 aa)
- GlyS, Glycyl-tRNA synthetase beta subunit (COG0751; EC 6.1.1.14): FRZ61_RS06515 (WP_151115876.1, 695 aa)
  tRNA(Gly) + glycine + ATP = glycyl-tRNA(Gly) + AMP + diphosphate
- GlyQ, Glycyl-tRNA synthetase alpha subunit (COG0752; EC 6.1.1.14): FRZ61_RS06505 (WP_151115872.1, 294 aa)
  tRNA(Gly) + glycine + ATP = glycyl-tRNA(Gly) + AMP + diphosphate
- HisS, Histidyl-tRNA synthetase (COG0124; EC 6.1.1.21): FRZ61_RS21040 (WP_151119575.1, 414 aa)
  tRNA(His) + L-histidine + ATP = L-histidyl-tRNA(His) + AMP + diphosphate + H(+)
- IleS, Isoleucyl-tRNA synthetase (COG0060; EC 6.1.1.5): FRZ61_RS03515 (WP_151120660.1, 935 aa)
  tRNA(Ile) + L-isoleucine + ATP = L-isoleucyl-tRNA(Ile) + AMP + diphosphate
- LeuS, Leucyl-tRNA synthetase (COG0495; EC 6.1.1.4): FRZ61_RS25205 (WP_151120405.1, 855 aa)
  tRNA(Leu) + L-leucine + ATP = L-leucyl-tRNA(Leu) + AMP + diphosphate
- LysS, Lysyl-tRNA synthetase (class I) (COG1384; EC 6.1.1.6): FRZ61_RS21400 (WP_151119642.1, 527 aa)
  tRNA(Lys) + L-lysine + ATP = L-lysyl-tRNA(Lys) + AMP + diphosphate
- MetG, Methionyl-tRNA synthetase (COG0143; EC 6.1.1.10): FRZ61_RS10875 (WP_151117436.1, 531 aa)
  tRNA(Met) + L-methionine + ATP = L-methionyl-tRNA(Met) + AMP + diphosphate
- PheS, Phenylalanyl-tRNA synthetase alpha subunit (COG0016; EC 6.1.1.20): FRZ61_RS01225 (WP_151114575.1, 393 aa)
  tRNA(Phe) + L-phenylalanine + ATP = L-phenylalanyl-tRNA(Phe) + AMP + diphosphate + H(+)
- PheT, Phenylalanyl-tRNA synthetase beta subunit (COG0072; EC 6.1.1.20): FRZ61_RS01230 (WP_151114576.1, 801 aa)
  tRNA(Phe) + L-phenylalanine + ATP = L-phenylalanyl-tRNA(Phe) + AMP + diphosphate + H(+)
- ProS, Prolyl-tRNA synthetase (COG0442; EC 6.1.1.15): FRZ61_RS11360 (WP_151117629.1, 438 aa)
  tRNA(Pro) + L-proline + ATP = L-prolyl-tRNA(Pro) + AMP + diphosphate
- SerS, Seryl-tRNA synthetase (COG0172; EC 6.1.1.11): FRZ61_RS10230 (WP_151117204.1, 426 aa)
  (1) tRNA(Ser) + L-serine + ATP = L-seryl-tRNA(Ser) + AMP + diphosphate + H(+). (2) tRNA(Sec) + L-serine + ATP = L-seryl-tRNA(Sec) + AMP + diphosphate + H(+)
- TrpS, Tryptophanyl-tRNA synthetase (COG0180; EC 6.1.1.2): FRZ61_RS25980 (WP_151120543.1, 342 aa)
  tRNA(Trp) + L-tryptophan + ATP = L-tryptophyl-tRNA(Trp) + AMP + diphosphate + H(+)
- TyrS, Tyrosyl-tRNA synthetase (COG0162; EC 6.1.1.1): FRZ61_RS07200 (WP_151116114.1, 417 aa)
  tRNA(Tyr) + L-tyrosine + ATP = L-tyrosyl-tRNA(Tyr) + AMP + diphosphate + H(+)
- ThrS, Threonyl-tRNA synthetase (COG0441; EC 6.1.1.3): FRZ61_RS01190 (WP_151114568.1, 659 aa)
  tRNA(Thr) + L-threonine + ATP = L-threonyl-tRNA(Thr) + AMP + diphosphate + H(+)
- ValS, Valyl-tRNA synthetase (COG0525; EC 6.1.1.9): FRZ61_RS10110 (WP_151117158.1, 881 aa)
  tRNA(Val) + L-valine + ATP = L-valyl-tRNA(Val) + AMP + diphosphate
Not found in this genome: AsnS (COG0017), GRS1 (COG0423), LysU (COG1190), SepRS (COG2024)
